Organism: Cucumis sativus L.
Source: MapMan bin assignment (PLAZA 5.0)

Subunit 1 (1):
CsaV3_3G003630

Subunit 2 (1):
CsaV3_4G036560

MapMan bin: RNA biosynthesis > DNA-dependent RNA polymerase (Pol) complexes > Pol IV catalytic components
Identifier: 15.1.4
Parent bin: RNA biosynthesis > DNA-dependent RNA polymerase (Pol) complexes
Child terms with annotated genes: RNA biosynthesis > DNA-dependent RNA polymerase (Pol) complexes > Pol IV catalytic components > subunit 1 (1); RNA biosynthesis > DNA-dependent RNA polymerase (Pol) complexes > Pol IV catalytic components > subunit 2 (1)
